Organism: Haloterrigena alkaliphila. Proteins placed by automatic annotation (unreviewed entries).

Sub-pathway: menaquinol from 1,4-dihydroxy-2-naphthoate
Step 1 of 2: 1,4-dihydroxy-2-naphthoate polyprenyltransferase (EC 2.5.1.74). Genes: menA (J0X25_15620, A0A8A2VBE3)
  an all-trans-polyprenyl diphosphate + 1,4-dihydroxy-2-naphthoate + H(+) = a 2-demethylmenaquinol + CO2 + diphosphate [RHEA:26478]

Not placed at a step:
Member: o-succinylbenzoate synthase (EC 4.2.1.113). Genes: menC (J0X25_15615, A0A8A2VDL5)
  (1R,6R)-6-hydroxy-2-succinyl-cyclohexa-2,4-diene-1-carboxylate = 2-succinylbenzoate + H2O [RHEA:10196]
Member: 2-succinyl-5-enolpyruvyl-6-hydroxy-3-cyclohexene-1-carboxylic-acid synthase (EC 2.2.1.9). Genes: menD (J0X25_15655, A0A8A2VDQ2)
  isochorismate + 2-oxoglutarate + H(+) = 5-enolpyruvoyl-6-hydroxy-2-succinyl-cyclohex-3-ene-1-carboxylate + CO2 [RHEA:25593]
Member: 1,4-dihydroxy-2-naphthoyl-CoA synthase (EC 4.1.3.36). Genes: menB (J0X25_15640, A0A8A2VEH1)
  2-succinylbenzoyl-CoA + H(+) = 1,4-dihydroxy-2-naphthoyl-CoA + H2O [RHEA:26562]

Pathway: menaquinone biosynthesis (quinol/quinone metabolism) in Haloterrigena alkaliphila.
